Organism: Photobacterium aphoticum. Proteins placed by automatic annotation (unreviewed entries).

Sub-pathway: sn-glycerol 3-phosphate from glycerol
Step 1 of 1: glycerol kinase (EC 2.7.1.30). Genes: glpK (ABT58_16320, A0A0J1GJA2)
  glycerol + ATP = sn-glycerol 3-phosphate + ADP + H(+) [RHEA:21644]

Sub-pathway: glycerone phosphate from sn-glycerol 3-phosphate (anaerobic route)
Step 1 of 1: glycerol-3-phosphate dehydrogenase (EC 1.1.5.3). Genes: glpB (ABT58_00860, A0A0J1GTQ7), ABT58_00865 (A0A0J1GUJ1)
  a quinone + sn-glycerol 3-phosphate = dihydroxyacetone phosphate + a quinol [RHEA:18977]

Pathway: glycerol degradation via glycerol kinase pathway (polyol metabolism) in Photobacterium aphoticum.
